Organism: Denitratisoma oestradiolicum DSM 16959, genome GCF_902813185.1 (Betaproteobacteria); 32 of 33 orthologous groups of one pathway present.

- RplA, Ribosomal protein L1 (COG0081): DENOEST_RS14925 (WP_145772353.1, 234 aa)
- RplB, Ribosomal protein L2 (COG0090): DENOEST_RS14860 (WP_145770824.1, 275 aa)
- RplC, Ribosomal protein L3 (COG0087): DENOEST_RS14875 (WP_145770827.1, 212 aa)
- RplD, Ribosomal protein L4 (COG0088): DENOEST_RS14870 (WP_145770826.1, 206 aa)
- RplE, Ribosomal protein L5 (COG0094): DENOEST_RS14815 (WP_145770815.1, 179 aa)
- RplF, Ribosomal protein L6P/L9E (COG0097): DENOEST_RS14800 (WP_145770812.1, 177 aa)
- RplI, Ribosomal protein L9 (COG0359): DENOEST_RS02270 (WP_145770569.1, 149 aa)
- RplK, Ribosomal protein L11 (COG0080): DENOEST_RS14930 (WP_145772354.1, 143 aa)
- RplL, Ribosomal protein L7/L12 (COG0222): DENOEST_RS14915 (WP_145772351.1, 122 aa)
- RplM, Ribosomal protein L13 (COG0102): DENOEST_RS01635 (WP_145771458.1, 142 aa)
- RplN, Ribosomal protein L14 (COG0093): DENOEST_RS14825 (WP_145770817.1, 122 aa)
- RplO, Ribosomal protein L15 (COG0200): DENOEST_RS14780 (WP_145770808.1, 146 aa)
- RplP, Ribosomal protein L16/L10AE (COG0197): DENOEST_RS14840 (WP_145770820.1, 137 aa)
- RplQ, Ribosomal protein L17 (COG0203): DENOEST_RS14740 (WP_145770800.1, 128 aa)
- RplR, Ribosomal protein L18 (COG0256): DENOEST_RS14795 (WP_145770811.1, 117 aa)
- RplS, Ribosomal protein L19 (COG0335): DENOEST_RS11950 (WP_145771282.1, 121 aa)
- RplT, Ribosomal protein L20 (COG0292): DENOEST_RS14180 (WP_145770701.1, 119 aa)
- RplU, Ribosomal protein L21 (COG0261): DENOEST_RS02250 (WP_145770565.1, 103 aa)
- RplV, Ribosomal protein L22 (COG0091): DENOEST_RS14850 (WP_145770822.1, 109 aa)
- RplW, Ribosomal protein L23 (COG0089): DENOEST_RS14865 (WP_145770825.1, 103 aa)
- RplX, Ribosomal protein L24 (COG0198): DENOEST_RS14820 (WP_145770816.1, 105 aa)
- RplY, Ribosomal protein L25 (general stress protein Ctc) (COG1825): DENOEST_RS17320 (WP_145769511.1, 210 aa)
- RpmA, Ribosomal protein L27 (COG0211): DENOEST_RS02245 (WP_145770564.1, 87 aa)
- RpmB, Ribosomal protein L28 (COG0227): DENOEST_RS04830 (WP_145772075.1, 78 aa)
- RpmC, Ribosomal protein L29 (COG0255): DENOEST_RS14835 (WP_145770819.1, 64 aa)
- RpmD, Ribosomal protein L30/L7E (COG1841): DENOEST_RS14785 (WP_145770809.1, 60 aa)
- RpmE, Ribosomal protein L31 (COG0254): DENOEST_RS03450 (WP_145770012.1, 70 aa)
- RpmF, Ribosomal protein L32 (COG0333): DENOEST_RS10515 (WP_145770923.1, 59 aa)
- RpmG, Ribosomal protein L33 (COG0267): DENOEST_RS04825 (WP_145772076.1, 55 aa)
- RpmH, Ribosomal protein L34 (COG0230): DENOEST_RS18220 (WP_084207511.1, 44 aa)
- RpmI, Ribosomal protein L35 (COG0291): DENOEST_RS14175 (WP_145770700.1, 65 aa)
- RpmJ, Ribosomal protein L36 (COG0257): DENOEST_RS14765 (WP_145770805.1, 37 aa)
Not found in this genome: RplJ (COG0244)

Pathway or system: Ribosome 50S subunit.
